CTP biosynthesis via de novo pathway in Lutzomyia longipalpis

Class: Pyrimidine metabolism. Proteins placed by automatic annotation (unreviewed entries).

Sub-pathway: CTP from UDP
Step 2 of 2: CTP synthase (glutamine hydrolyzing) (EC 6.3.4.2). Genes: LLOJ004761 (A0A1B0CJQ8), LLOJ007574 (A0A1B0CRS6)
  UTP + L-glutamine + ATP + H2O = CTP + L-glutamate + ADP + phosphate + 2 H(+) [RHEA:26426]
